Organism: Cajanus cajan
Source: PlantRegMap
Method: promoter scan with the factor's binding motif, no further support

Genes with the motif in their promoter (1788):
C.cajan_41728, C.cajan_45056, C.cajan_32021, C.cajan_42216, C.cajan_30392, C.cajan_41944, C.cajan_03652, C.cajan_04755, C.cajan_23428, C.cajan_32118, C.cajan_09000, C.cajan_13179, C.cajan_28382, C.cajan_42375, C.cajan_19961, C.cajan_33384, C.cajan_29145, C.cajan_01985, C.cajan_21397, C.cajan_29918, C.cajan_12536, C.cajan_33601, C.cajan_22496, C.cajan_04501, C.cajan_34013,
C.cajan_02709, C.cajan_03071, C.cajan_14715, C.cajan_38094, C.cajan_38843, C.cajan_10248, C.cajan_06906, C.cajan_08990, C.cajan_08008, C.cajan_42065, C.cajan_08876, C.cajan_16092, C.cajan_17407, C.cajan_32849, C.cajan_34905, C.cajan_32873, C.cajan_06523, C.cajan_15728, C.cajan_19791, C.cajan_24260, C.cajan_40738, C.cajan_29153, C.cajan_42842, C.cajan_29586, C.cajan_08831,
C.cajan_06956, C.cajan_09765, C.cajan_27615, C.cajan_08094, C.cajan_30663, C.cajan_40255, C.cajan_12425, C.cajan_28538, C.cajan_19892, C.cajan_27865, C.cajan_01898, C.cajan_07188, C.cajan_17369, C.cajan_11678, C.cajan_29433, C.cajan_27555, C.cajan_37808, C.cajan_41036, C.cajan_04118, C.cajan_00128, C.cajan_30120, C.cajan_03208, C.cajan_41285, C.cajan_00139, C.cajan_26405,
C.cajan_13873, C.cajan_16163, C.cajan_43060, C.cajan_34916, C.cajan_22532, C.cajan_31915, C.cajan_03629, C.cajan_12877, C.cajan_41310, C.cajan_07790, C.cajan_06932, C.cajan_24630, C.cajan_44042, C.cajan_22128, C.cajan_32053, C.cajan_37846, C.cajan_09195, C.cajan_11357, C.cajan_27479, C.cajan_17653, C.cajan_47514, C.cajan_07558, C.cajan_27130, C.cajan_16066, C.cajan_16308,
C.cajan_02330, C.cajan_02902, C.cajan_00890, C.cajan_40805, C.cajan_11393, C.cajan_27339, C.cajan_01211, C.cajan_30676, C.cajan_04360, C.cajan_06286, C.cajan_19539, C.cajan_48607, C.cajan_27238, C.cajan_19771, C.cajan_01022, C.cajan_28038, C.cajan_06697, C.cajan_25247, C.cajan_08155, C.cajan_23444, C.cajan_18933, C.cajan_44436, C.cajan_17211, C.cajan_03684, C.cajan_10426,
C.cajan_04760, C.cajan_28239, C.cajan_24024, C.cajan_44177, C.cajan_04693, C.cajan_01746, C.cajan_07864, C.cajan_37751, C.cajan_47332, C.cajan_18290, C.cajan_45220, C.cajan_16563, C.cajan_29820, C.cajan_03767, C.cajan_00100, C.cajan_45928, C.cajan_46609, C.cajan_15281, C.cajan_15844, C.cajan_17182, C.cajan_13721, C.cajan_13497, C.cajan_27497, C.cajan_40101, C.cajan_03710,
C.cajan_00061, C.cajan_43189, C.cajan_42761, C.cajan_02069, C.cajan_21823, C.cajan_11928, C.cajan_30490, C.cajan_17924, C.cajan_20250, C.cajan_22889, C.cajan_31333, C.cajan_45212, C.cajan_32732, C.cajan_29354, C.cajan_42319, C.cajan_40936, C.cajan_36660, C.cajan_24104, C.cajan_09984, C.cajan_30347, C.cajan_47087, C.cajan_14234, C.cajan_16658, C.cajan_39287, C.cajan_15264,
C.cajan_15553, C.cajan_05024, C.cajan_29159, C.cajan_19724, C.cajan_31587, C.cajan_14688, C.cajan_07687, C.cajan_31623, C.cajan_34687, C.cajan_05293, C.cajan_04508, C.cajan_22383, C.cajan_43386, C.cajan_16981, C.cajan_32115, C.cajan_26957, C.cajan_13486, C.cajan_11901, C.cajan_24685, C.cajan_19893, C.cajan_40591, C.cajan_25059, C.cajan_10809, C.cajan_00298, C.cajan_14469,
C.cajan_30782, C.cajan_02669, C.cajan_23521, C.cajan_06068, C.cajan_25511, C.cajan_00329, C.cajan_35759, C.cajan_08578, C.cajan_08159, C.cajan_25225, C.cajan_32916, C.cajan_31213, C.cajan_18288, C.cajan_13556, C.cajan_05586, C.cajan_39933, C.cajan_11011, C.cajan_09507, C.cajan_40310, C.cajan_12578, C.cajan_26354, C.cajan_28210, C.cajan_20744, C.cajan_29472, C.cajan_37478,
C.cajan_24799, C.cajan_27672, C.cajan_13096, C.cajan_07113, C.cajan_30995, C.cajan_32582, C.cajan_21089, C.cajan_06790, C.cajan_28350, C.cajan_18073, C.cajan_18757, C.cajan_09083, C.cajan_37354, C.cajan_42543, C.cajan_43190, C.cajan_01099, C.cajan_22637, C.cajan_34627, C.cajan_13103, C.cajan_14860, C.cajan_24930, C.cajan_40790, C.cajan_06164, C.cajan_05287, C.cajan_16788,
C.cajan_10660, C.cajan_10055, C.cajan_05682, C.cajan_09573, C.cajan_22361, C.cajan_10970, C.cajan_30296, C.cajan_05575, C.cajan_26226, C.cajan_08659, C.cajan_10959, C.cajan_08768, C.cajan_40397, C.cajan_34692, C.cajan_23118, C.cajan_29247, C.cajan_15866, C.cajan_24639, C.cajan_44170, C.cajan_32882, C.cajan_25509, C.cajan_09069, C.cajan_07779, C.cajan_31659, C.cajan_40800,
C.cajan_25594, C.cajan_32103, C.cajan_05748, C.cajan_43903, C.cajan_06092, C.cajan_06050, C.cajan_30231, C.cajan_31603, C.cajan_18317, C.cajan_06365, C.cajan_31923, C.cajan_11535, C.cajan_25725, C.cajan_42237, C.cajan_22765, C.cajan_16158, C.cajan_06781, C.cajan_31415, C.cajan_16619, C.cajan_47360, C.cajan_11538, C.cajan_34060, C.cajan_02012, C.cajan_41516, C.cajan_33590,
C.cajan_23417, C.cajan_06903, C.cajan_21616, C.cajan_38206, C.cajan_30606, C.cajan_12810, C.cajan_00056, C.cajan_28154, C.cajan_34688, C.cajan_01204, C.cajan_01459, C.cajan_36268, C.cajan_19864, C.cajan_47377, C.cajan_20100, C.cajan_25411, C.cajan_27312, C.cajan_12088, C.cajan_06527, C.cajan_12722, C.cajan_31685, C.cajan_07716, C.cajan_34118, C.cajan_40764, C.cajan_28171,
C.cajan_13853, C.cajan_01472, C.cajan_43346, C.cajan_03201, C.cajan_44429, C.cajan_22527, C.cajan_14685, C.cajan_46809, C.cajan_27785, C.cajan_18664, C.cajan_16494, C.cajan_35555, C.cajan_11638, C.cajan_17593, C.cajan_01530, C.cajan_04471, C.cajan_08016, C.cajan_02449, C.cajan_35997, C.cajan_31550, C.cajan_15650, C.cajan_44922, C.cajan_12130, C.cajan_23999, C.cajan_13707,
C.cajan_09178, C.cajan_28799, C.cajan_33603, C.cajan_23760, C.cajan_25331, C.cajan_08897, C.cajan_43202, C.cajan_24458, C.cajan_40608, C.cajan_28293, C.cajan_21252, C.cajan_02976, C.cajan_11858, C.cajan_41412, C.cajan_15575, C.cajan_18729, C.cajan_03520, C.cajan_06998, C.cajan_07663, C.cajan_25808, C.cajan_42474, C.cajan_31951, C.cajan_03614, C.cajan_25144, C.cajan_39357,
C.cajan_37281, C.cajan_12356, C.cajan_21114, C.cajan_32953, C.cajan_38973, C.cajan_25013, C.cajan_25650, C.cajan_11114, C.cajan_11163, C.cajan_44037, C.cajan_36423, C.cajan_10711, C.cajan_18914, C.cajan_06780, C.cajan_00046, C.cajan_05145, C.cajan_41188, C.cajan_21685, C.cajan_37699, C.cajan_46587, C.cajan_14655, C.cajan_21913, C.cajan_13826, C.cajan_45439, C.cajan_08643,
C.cajan_12243, C.cajan_13184, C.cajan_38124, C.cajan_39848, C.cajan_14371, C.cajan_29544, C.cajan_27836, C.cajan_17904, C.cajan_03994, C.cajan_30010, C.cajan_21227, C.cajan_26390, C.cajan_04704, C.cajan_07966, C.cajan_36966, C.cajan_36600, C.cajan_14514, C.cajan_36907, C.cajan_07202, C.cajan_12330, C.cajan_19307, C.cajan_06192, C.cajan_13627, C.cajan_45769, C.cajan_47163,
C.cajan_14654, C.cajan_43966, C.cajan_46100, C.cajan_06215, C.cajan_47721, C.cajan_21570, C.cajan_41093, C.cajan_28791, C.cajan_45853, C.cajan_27095, C.cajan_07122, C.cajan_06840, C.cajan_20164, C.cajan_26169, C.cajan_21036, C.cajan_37260, C.cajan_32114, C.cajan_43012, C.cajan_12368, C.cajan_22927, C.cajan_27197, C.cajan_21374, C.cajan_48488, C.cajan_42719, C.cajan_30711,
C.cajan_13160, C.cajan_06275, C.cajan_45621, C.cajan_34593, C.cajan_25077, C.cajan_24561, C.cajan_38759, C.cajan_20820, C.cajan_28139, C.cajan_07617, C.cajan_41533, C.cajan_04649, C.cajan_36823, C.cajan_34531, C.cajan_38644, C.cajan_09970, C.cajan_36375, C.cajan_39136, C.cajan_24016, C.cajan_39171, C.cajan_47257, C.cajan_20131, C.cajan_40883, C.cajan_26096, C.cajan_43385,
C.cajan_35880, C.cajan_05926, C.cajan_07210, C.cajan_06305, C.cajan_18103, C.cajan_19172, C.cajan_39495, C.cajan_31232, C.cajan_35412, C.cajan_09022, C.cajan_12406, C.cajan_20765, C.cajan_06748, C.cajan_18603, C.cajan_10582, C.cajan_27034, C.cajan_19993, C.cajan_03940, C.cajan_30924, C.cajan_44898, C.cajan_11554, C.cajan_08899, C.cajan_41439, C.cajan_30685, C.cajan_25360,
C.cajan_28908, C.cajan_32769, C.cajan_17879, C.cajan_20315, C.cajan_14401, C.cajan_32188, C.cajan_01354, C.cajan_42263, C.cajan_12326, C.cajan_00676, C.cajan_38955, C.cajan_15607, C.cajan_05726, C.cajan_20872, C.cajan_28392, C.cajan_13547, C.cajan_42841, C.cajan_13472, C.cajan_15676, C.cajan_04563, C.cajan_15539, C.cajan_31585, C.cajan_12606, C.cajan_44836, C.cajan_10538,
C.cajan_33661, C.cajan_18963, C.cajan_24536, C.cajan_18845, C.cajan_12370, C.cajan_40893, C.cajan_04860, C.cajan_20342, C.cajan_38581, C.cajan_21665, C.cajan_36792, C.cajan_43609, C.cajan_43768, C.cajan_35687, C.cajan_22268, C.cajan_41797, C.cajan_03240, C.cajan_16966, C.cajan_47951, C.cajan_39215, C.cajan_13875, C.cajan_02797, C.cajan_47746, C.cajan_42406, C.cajan_02693,
C.cajan_20748, C.cajan_10278, C.cajan_04781, C.cajan_04568, C.cajan_31209, C.cajan_44912, C.cajan_47691, C.cajan_22886, C.cajan_09770, C.cajan_30104, C.cajan_27295, C.cajan_04006, C.cajan_34952, C.cajan_01477, C.cajan_16706, C.cajan_15573, C.cajan_06698, C.cajan_15542, C.cajan_06567, C.cajan_43653, C.cajan_19916, C.cajan_12301, C.cajan_47049, C.cajan_40096, C.cajan_36977,
C.cajan_15198, C.cajan_36486, C.cajan_12308, C.cajan_18217, C.cajan_17664, C.cajan_41794, C.cajan_35550, C.cajan_32357, C.cajan_10712, C.cajan_06680, C.cajan_28387, C.cajan_13154, C.cajan_00908, C.cajan_41019, C.cajan_08535, C.cajan_27043, C.cajan_04240, C.cajan_35078, C.cajan_39763, C.cajan_18363, C.cajan_40353, C.cajan_20420, C.cajan_48226, C.cajan_02061, C.cajan_19206,
C.cajan_40411, C.cajan_07409, C.cajan_16570, C.cajan_47583, C.cajan_05598, C.cajan_36950, C.cajan_09342, C.cajan_25611, C.cajan_05274, C.cajan_41171, C.cajan_16463, C.cajan_07004, C.cajan_44855, C.cajan_16382, C.cajan_01428, C.cajan_17711, C.cajan_13257, C.cajan_16299, C.cajan_05847, C.cajan_06593, C.cajan_02408, C.cajan_08040, C.cajan_21864, C.cajan_29239, C.cajan_46786,
C.cajan_03449, C.cajan_19210, C.cajan_23207, C.cajan_37858, C.cajan_21771, C.cajan_39283, C.cajan_22616, C.cajan_11676, C.cajan_45194, C.cajan_19701, C.cajan_21139, C.cajan_43880, C.cajan_32155, C.cajan_01163, C.cajan_36279, C.cajan_29642, C.cajan_43606, C.cajan_12657, C.cajan_09489, C.cajan_03819, C.cajan_05235, C.cajan_09037, C.cajan_21798, C.cajan_23076, C.cajan_23681,
C.cajan_12397, C.cajan_29099, C.cajan_06763, C.cajan_29961, C.cajan_08893, C.cajan_36394, C.cajan_11555, C.cajan_04538, C.cajan_11159, C.cajan_20751, C.cajan_04154, C.cajan_35879, C.cajan_39370, C.cajan_40134, C.cajan_02863, C.cajan_10225, C.cajan_47303, C.cajan_09731, C.cajan_20227, C.cajan_25385, C.cajan_18762, C.cajan_43280, C.cajan_01980, C.cajan_24929, C.cajan_09735,
C.cajan_17333, C.cajan_16781, C.cajan_10724, C.cajan_38952, C.cajan_21545, C.cajan_44752, C.cajan_12846, C.cajan_16305, C.cajan_43480, C.cajan_22260, C.cajan_13634, C.cajan_30612, C.cajan_38312, C.cajan_20851, C.cajan_41949, C.cajan_18962, C.cajan_05394, C.cajan_01779, C.cajan_16735, C.cajan_27975, C.cajan_14729, C.cajan_20150, C.cajan_40429, C.cajan_10789, C.cajan_19952,
C.cajan_26985, C.cajan_09290, C.cajan_37732, C.cajan_44229, C.cajan_39789, C.cajan_10531, C.cajan_37731, C.cajan_11550, C.cajan_44290, C.cajan_03551, C.cajan_22997, C.cajan_07142, C.cajan_05214, C.cajan_01656, C.cajan_20736, C.cajan_36949, C.cajan_01820, C.cajan_05186, C.cajan_01771, C.cajan_29808, C.cajan_28385, C.cajan_18767, C.cajan_18332, C.cajan_09925, C.cajan_00970,
C.cajan_08152, C.cajan_05923, C.cajan_06122, C.cajan_30146, C.cajan_09840, C.cajan_01303, C.cajan_35694, C.cajan_44207, C.cajan_46415, C.cajan_23848, C.cajan_07532, C.cajan_13411, C.cajan_22661, C.cajan_12752, C.cajan_46228, C.cajan_03826, C.cajan_16761, C.cajan_06027, C.cajan_36646, C.cajan_25724, C.cajan_16965, C.cajan_36094, C.cajan_04683, C.cajan_11557, C.cajan_00692,
C.cajan_42794, C.cajan_47048, C.cajan_21693, C.cajan_30166, C.cajan_23211, C.cajan_07576, C.cajan_19939, C.cajan_35761, C.cajan_18178, C.cajan_24113, C.cajan_28593, C.cajan_44854, C.cajan_27585, C.cajan_25499, C.cajan_19471, C.cajan_29827, C.cajan_22158, C.cajan_27343, C.cajan_32008, C.cajan_39739, C.cajan_37850, C.cajan_14183, C.cajan_10534, C.cajan_38927, C.cajan_12761,
C.cajan_15649, C.cajan_33757, C.cajan_30688, C.cajan_25820, C.cajan_32787, C.cajan_09294, C.cajan_18537, C.cajan_05275, C.cajan_15600, C.cajan_06311, C.cajan_25458, C.cajan_08481, C.cajan_04601, C.cajan_36254, C.cajan_37689, C.cajan_10793, C.cajan_40394, C.cajan_16001, C.cajan_21253, C.cajan_06753, C.cajan_26098, C.cajan_36553, C.cajan_13117, C.cajan_21261, C.cajan_31379,
C.cajan_39410, C.cajan_13185, C.cajan_24525, C.cajan_07050, C.cajan_08579, C.cajan_00808, C.cajan_06801, C.cajan_10505, C.cajan_44654, C.cajan_10110, C.cajan_34550, C.cajan_02905, C.cajan_28937, C.cajan_05627, C.cajan_47043, C.cajan_11510, C.cajan_21655, C.cajan_42834, C.cajan_26785, C.cajan_23292, C.cajan_07664, C.cajan_40627, C.cajan_15673, C.cajan_04757, C.cajan_30548,
C.cajan_39731, C.cajan_48093, C.cajan_16215, C.cajan_12480, C.cajan_23007, C.cajan_18999, C.cajan_05261, C.cajan_09780, C.cajan_26482, C.cajan_14724, C.cajan_05934, C.cajan_32171, C.cajan_12062, C.cajan_13938, C.cajan_25584, C.cajan_14559, C.cajan_11767, C.cajan_32783, C.cajan_24591, C.cajan_44169, C.cajan_37934, C.cajan_29123, C.cajan_27725, C.cajan_19093, C.cajan_43533,
C.cajan_00164, C.cajan_02698, C.cajan_13973, C.cajan_28651, C.cajan_16744, C.cajan_13272, C.cajan_23111, C.cajan_46446, C.cajan_00358, C.cajan_04889, C.cajan_25567, C.cajan_04095, C.cajan_21028, C.cajan_25839, C.cajan_38330, C.cajan_23661, C.cajan_17511, C.cajan_30706, C.cajan_21767, C.cajan_46912, C.cajan_32520, C.cajan_42754, C.cajan_09754, C.cajan_16833, C.cajan_39922,
C.cajan_40102, C.cajan_43062, C.cajan_34818, C.cajan_06072, C.cajan_29421, C.cajan_12467, C.cajan_41056, C.cajan_43531, C.cajan_41326, C.cajan_20086, C.cajan_04266, C.cajan_02644, C.cajan_47698, C.cajan_24902, C.cajan_11503, C.cajan_29942, C.cajan_07710, C.cajan_33494, C.cajan_22349, C.cajan_11044, C.cajan_19885, C.cajan_14826, C.cajan_03877, C.cajan_41038, C.cajan_31139,
C.cajan_09157, C.cajan_03161, C.cajan_04058, C.cajan_02579, C.cajan_29816, C.cajan_36484, C.cajan_17260, C.cajan_04680, C.cajan_31638, C.cajan_20564, C.cajan_28836, C.cajan_17254, C.cajan_33237, C.cajan_04905, C.cajan_37769, C.cajan_02792, C.cajan_13512, C.cajan_04877, C.cajan_07222, C.cajan_00586, C.cajan_16129, C.cajan_37901, C.cajan_12210, C.cajan_22984, C.cajan_11660,
C.cajan_39111, C.cajan_43156, C.cajan_19047, C.cajan_09974, C.cajan_09164, C.cajan_03457, C.cajan_06259, C.cajan_38994, C.cajan_07169, C.cajan_22959, C.cajan_30226, C.cajan_07363, C.cajan_17866, C.cajan_22067, C.cajan_25828, C.cajan_32915, C.cajan_43108, C.cajan_47211, C.cajan_24454, C.cajan_36457, C.cajan_22931, C.cajan_36843, C.cajan_32384, C.cajan_44601, C.cajan_23331,
C.cajan_10299, C.cajan_11868, C.cajan_41235, C.cajan_36017, C.cajan_23210, C.cajan_05354, C.cajan_30865, C.cajan_24457, C.cajan_14055, C.cajan_10501, C.cajan_32855, C.cajan_33343, C.cajan_27125, C.cajan_05352, C.cajan_33195, C.cajan_32666, C.cajan_04111, C.cajan_18926, C.cajan_34850, C.cajan_01039, C.cajan_11588, C.cajan_46287, C.cajan_36945, C.cajan_25397, C.cajan_28643,
C.cajan_14145, C.cajan_31960, C.cajan_41256, C.cajan_06643, C.cajan_19690, C.cajan_37990, C.cajan_07431, C.cajan_41648, C.cajan_39851, C.cajan_31071, C.cajan_21849, C.cajan_28080, C.cajan_34040, C.cajan_12641, C.cajan_09990, C.cajan_36256, C.cajan_46956, C.cajan_25478, C.cajan_35459, C.cajan_28158, C.cajan_35271, C.cajan_06105, C.cajan_21793, C.cajan_34344, C.cajan_24096,
C.cajan_31973, C.cajan_25525, C.cajan_10901, C.cajan_35760, C.cajan_31995, C.cajan_26953, C.cajan_35497, C.cajan_33833, C.cajan_36530, C.cajan_32131, C.cajan_45700, C.cajan_46843, C.cajan_46332, C.cajan_38380, C.cajan_30712, C.cajan_25406, C.cajan_05031, C.cajan_12907, C.cajan_46188, C.cajan_10596, C.cajan_25444, C.cajan_22295, C.cajan_13641, C.cajan_25791, C.cajan_07916,
C.cajan_45818, C.cajan_44387, C.cajan_00382, C.cajan_39703, C.cajan_44946, C.cajan_22267, C.cajan_07446, C.cajan_24879, C.cajan_10040, C.cajan_00763, C.cajan_22777, C.cajan_32536, C.cajan_31994, C.cajan_09410, C.cajan_14720, C.cajan_20897, C.cajan_16625, C.cajan_28214, C.cajan_19846, C.cajan_03812, C.cajan_27191, C.cajan_34949, C.cajan_35401, C.cajan_30468, C.cajan_22636,
C.cajan_15726, C.cajan_05723, C.cajan_44031, C.cajan_22620, C.cajan_47133, C.cajan_47354, C.cajan_07234, C.cajan_23533, C.cajan_31879, C.cajan_05326, C.cajan_23588, C.cajan_24991, C.cajan_27794, C.cajan_12971, C.cajan_22458, C.cajan_32988, C.cajan_11692, C.cajan_13471, C.cajan_09008, C.cajan_05793, C.cajan_12946, C.cajan_43183, C.cajan_21615, C.cajan_44498, C.cajan_20381,
C.cajan_30844, C.cajan_26621, C.cajan_35510, C.cajan_03250, C.cajan_04170, C.cajan_15593, C.cajan_38188, C.cajan_34289, C.cajan_19275, C.cajan_31014, C.cajan_11049, C.cajan_12036, C.cajan_10638, C.cajan_31170, C.cajan_14218, C.cajan_38414, C.cajan_06958, C.cajan_29643, C.cajan_07795, C.cajan_48329, C.cajan_06778, C.cajan_36046, C.cajan_32731, C.cajan_31925, C.cajan_03277,
C.cajan_27113, C.cajan_07268, C.cajan_21674, C.cajan_30034, C.cajan_36808, C.cajan_31384, C.cajan_42552, C.cajan_01662, C.cajan_47663, C.cajan_29061, C.cajan_07078, C.cajan_22810, C.cajan_13182, C.cajan_06481, C.cajan_02964, C.cajan_36321, C.cajan_34997, C.cajan_23329, C.cajan_25602, C.cajan_42891, C.cajan_32936, C.cajan_39950, C.cajan_17275, C.cajan_26479, C.cajan_34838,
C.cajan_31846, C.cajan_10917, C.cajan_39159, C.cajan_23129, C.cajan_02478, C.cajan_39333, C.cajan_25497, C.cajan_08709, C.cajan_09242, C.cajan_04274, C.cajan_30274, C.cajan_31656, C.cajan_10697, C.cajan_02866, C.cajan_16652, C.cajan_43604, C.cajan_26338, C.cajan_12601, C.cajan_11673, C.cajan_03548, C.cajan_01365, C.cajan_20328, C.cajan_26835, C.cajan_05271, C.cajan_02235,
C.cajan_00794, C.cajan_12271, C.cajan_44105, C.cajan_46983, C.cajan_12245, C.cajan_41905, C.cajan_18604, C.cajan_41119, C.cajan_28115, C.cajan_42508, C.cajan_12638, C.cajan_21232, C.cajan_24490, C.cajan_29993, C.cajan_11502, C.cajan_30511, C.cajan_18646, C.cajan_02944, C.cajan_31099, C.cajan_36837, C.cajan_20878, C.cajan_39736, C.cajan_08448, C.cajan_10147, C.cajan_18748,
C.cajan_16415, C.cajan_10762, C.cajan_09098, C.cajan_10909, C.cajan_04119, C.cajan_12337, C.cajan_04420, C.cajan_43999, C.cajan_41268, C.cajan_07051, C.cajan_39531, C.cajan_14144, C.cajan_26000, C.cajan_29490, C.cajan_25016, C.cajan_34348, C.cajan_19380, C.cajan_05379, C.cajan_21204, C.cajan_15563, C.cajan_38583, C.cajan_16581, C.cajan_27619, C.cajan_01076, C.cajan_04519,
C.cajan_03436, C.cajan_43579, C.cajan_18237, C.cajan_33563, C.cajan_23335, C.cajan_29763, C.cajan_01614, C.cajan_27936, C.cajan_06635, C.cajan_39202, C.cajan_03276, C.cajan_16895, C.cajan_32372, C.cajan_47644, C.cajan_08896, C.cajan_20130, C.cajan_13572, C.cajan_25513, C.cajan_23336, C.cajan_39998, C.cajan_29617, C.cajan_08550, C.cajan_29655, C.cajan_03169, C.cajan_11560,
C.cajan_14719, C.cajan_39256, C.cajan_32574, C.cajan_36838, C.cajan_42748, C.cajan_05658, C.cajan_22784, C.cajan_34972, C.cajan_41980, C.cajan_00277, C.cajan_32154, C.cajan_19628, C.cajan_40282, C.cajan_28507, C.cajan_12597, C.cajan_46504, C.cajan_41408, C.cajan_07055, C.cajan_01541, C.cajan_43120, C.cajan_29926, C.cajan_21679, C.cajan_29870, C.cajan_00444, C.cajan_44287,
C.cajan_18890, C.cajan_42912, C.cajan_28414, C.cajan_31342, C.cajan_01046, C.cajan_17087, C.cajan_48642, C.cajan_16920, C.cajan_23121, C.cajan_24676, C.cajan_00328, C.cajan_21393, C.cajan_34790, C.cajan_09287, C.cajan_06310, C.cajan_08217, C.cajan_29164, C.cajan_48519, C.cajan_23259, C.cajan_11627, C.cajan_19955, C.cajan_32479, C.cajan_05447, C.cajan_25493, C.cajan_13010,
C.cajan_32871, C.cajan_37447, C.cajan_32581, C.cajan_05908, C.cajan_10148, C.cajan_30726, C.cajan_42333, C.cajan_38808, C.cajan_30380, C.cajan_10269, C.cajan_24514, C.cajan_48210, C.cajan_22347, C.cajan_20061, C.cajan_10220, C.cajan_44068, C.cajan_26099, C.cajan_33808, C.cajan_00984, C.cajan_20515, C.cajan_16466, C.cajan_16460, C.cajan_11420, C.cajan_45508, C.cajan_03103,
C.cajan_42727, C.cajan_03651, C.cajan_20850, C.cajan_10548, C.cajan_25539, C.cajan_20767, C.cajan_11080, C.cajan_04107, C.cajan_40217, C.cajan_32858, C.cajan_13369, C.cajan_13768, C.cajan_00327, C.cajan_18782, C.cajan_03533, C.cajan_32071, C.cajan_32013, C.cajan_31042, C.cajan_00311, C.cajan_17854, C.cajan_29106, C.cajan_48444, C.cajan_44779, C.cajan_29532, C.cajan_37337,
C.cajan_46932, C.cajan_28566, C.cajan_11730, C.cajan_40962, C.cajan_09020, C.cajan_10704, C.cajan_40254, C.cajan_15582, C.cajan_34357, C.cajan_48539, C.cajan_27588, C.cajan_23994, C.cajan_09488, C.cajan_22478, C.cajan_15597, C.cajan_01621, C.cajan_19570, C.cajan_05262, C.cajan_39068, C.cajan_25765, C.cajan_27390, C.cajan_03059, C.cajan_24108, C.cajan_18532, C.cajan_09938,
C.cajan_32670, C.cajan_45173, C.cajan_05576, C.cajan_44147, C.cajan_44039, C.cajan_00230, C.cajan_21698, C.cajan_09805, C.cajan_09912, C.cajan_26822, C.cajan_12669, C.cajan_05335, C.cajan_02930, C.cajan_19985, C.cajan_13252, C.cajan_16465, C.cajan_15491, C.cajan_20443, C.cajan_11258, C.cajan_17238, C.cajan_31102, C.cajan_31221, C.cajan_23379, C.cajan_01531, C.cajan_17742,
C.cajan_17572, C.cajan_12647, C.cajan_15935, C.cajan_37225, C.cajan_16649, C.cajan_26923, C.cajan_09928, C.cajan_26101, C.cajan_05123, C.cajan_26046, C.cajan_31310, C.cajan_43745, C.cajan_08452, C.cajan_39893, C.cajan_04026, C.cajan_08421, C.cajan_04882, C.cajan_29633, C.cajan_23318, C.cajan_35072, C.cajan_04189, C.cajan_47847, C.cajan_29346, C.cajan_25482, C.cajan_45960,
C.cajan_03180, C.cajan_42401, C.cajan_12815, C.cajan_32961, C.cajan_16973, C.cajan_42632, C.cajan_40501, C.cajan_18809, C.cajan_27889, C.cajan_04264, C.cajan_00741, C.cajan_26968, C.cajan_38086, C.cajan_06100, C.cajan_47765, C.cajan_08772, C.cajan_28085, C.cajan_13523, C.cajan_02908, C.cajan_43075, C.cajan_17504, C.cajan_20871, C.cajan_40031, C.cajan_41588, C.cajan_17093,
C.cajan_07083, C.cajan_34592, C.cajan_23829, C.cajan_08692, C.cajan_12556, C.cajan_19907, C.cajan_40427, C.cajan_30568, C.cajan_42814, C.cajan_42805, C.cajan_31545, C.cajan_19472, C.cajan_36299, C.cajan_13673, C.cajan_11764, C.cajan_11661, C.cajan_18132, C.cajan_17050, C.cajan_39647, C.cajan_17698, C.cajan_17426, C.cajan_11881, C.cajan_25104, C.cajan_41436, C.cajan_17047,
C.cajan_40311, C.cajan_13661, C.cajan_27354, C.cajan_10434, C.cajan_41462, C.cajan_17740, C.cajan_05616, C.cajan_40131, C.cajan_43074, C.cajan_14876, C.cajan_18226, C.cajan_16479, C.cajan_11125, C.cajan_15534, C.cajan_05894, C.cajan_37082, C.cajan_07261, C.cajan_29641, C.cajan_28423, C.cajan_20487, C.cajan_04740, C.cajan_28100, C.cajan_15679, C.cajan_19332, C.cajan_33920,
C.cajan_09291, C.cajan_34951, C.cajan_15079, C.cajan_05288, C.cajan_24757, C.cajan_01041, C.cajan_09719, C.cajan_09232, C.cajan_28943, C.cajan_10365, C.cajan_07416, C.cajan_27765, C.cajan_17912, C.cajan_32096, C.cajan_28273, C.cajan_04846, C.cajan_35360, C.cajan_11751, C.cajan_07482, C.cajan_47605, C.cajan_37921, C.cajan_08901, C.cajan_35399, C.cajan_32631, C.cajan_34069,
C.cajan_10985, C.cajan_05121, C.cajan_44046, C.cajan_46591, C.cajan_20302, C.cajan_29952, C.cajan_36034, C.cajan_19963, C.cajan_20822, C.cajan_43397, C.cajan_29611, C.cajan_09906, C.cajan_38830, C.cajan_01462, C.cajan_10988, C.cajan_23696, C.cajan_39692, C.cajan_33872, C.cajan_19705, C.cajan_00689, C.cajan_33180, C.cajan_01808, C.cajan_48055, C.cajan_00359, C.cajan_46285,
C.cajan_04921, C.cajan_22667, C.cajan_42442, C.cajan_40741, C.cajan_38928, C.cajan_32567, C.cajan_47145, C.cajan_41047, C.cajan_34340, C.cajan_38734, C.cajan_07478, C.cajan_29925, C.cajan_06168, C.cajan_16574, C.cajan_13902, C.cajan_17910, C.cajan_39783, C.cajan_28449, C.cajan_41604, C.cajan_41365, C.cajan_26387, C.cajan_18803, C.cajan_23176, C.cajan_44187, C.cajan_01678,
C.cajan_41841, C.cajan_43926, C.cajan_32656, C.cajan_11622, C.cajan_09408, C.cajan_00048, C.cajan_37518, C.cajan_47733, C.cajan_25335, C.cajan_36127, C.cajan_20806, C.cajan_27470, C.cajan_00548, C.cajan_14653, C.cajan_39687, C.cajan_13311, C.cajan_16855, C.cajan_35267, C.cajan_45227, C.cajan_00252, C.cajan_19482, C.cajan_23215, C.cajan_05770, C.cajan_12137, C.cajan_37564,
C.cajan_31763, C.cajan_43377, C.cajan_02433, C.cajan_32194, C.cajan_31734, C.cajan_39194, C.cajan_31423, C.cajan_19800, C.cajan_21705, C.cajan_07808, C.cajan_05642, C.cajan_13711, C.cajan_33910, C.cajan_18677, C.cajan_19848, C.cajan_13704, C.cajan_44289, C.cajan_20398, C.cajan_05127, C.cajan_15585, C.cajan_41614, C.cajan_41161, C.cajan_36952, C.cajan_34007, C.cajan_24007,
C.cajan_19378, C.cajan_21259, C.cajan_02779, C.cajan_12235, C.cajan_09160, C.cajan_41125, C.cajan_17708, C.cajan_48383, C.cajan_30520, C.cajan_45560, C.cajan_07835, C.cajan_23833, C.cajan_47509, C.cajan_15072, C.cajan_12502, C.cajan_40379, C.cajan_39405, C.cajan_06964, C.cajan_28145, C.cajan_47113, C.cajan_09737, C.cajan_15129, C.cajan_21175, C.cajan_46772, C.cajan_21162,
C.cajan_40125, C.cajan_09635, C.cajan_03070, C.cajan_36172, C.cajan_25912, C.cajan_36289, C.cajan_04250, C.cajan_18343, C.cajan_35125, C.cajan_42063, C.cajan_28337, C.cajan_23420, C.cajan_09532, C.cajan_21572, C.cajan_19406, C.cajan_11537, C.cajan_23877, C.cajan_11217, C.cajan_07742, C.cajan_13090, C.cajan_30397, C.cajan_39724, C.cajan_38571, C.cajan_34540, C.cajan_29092,
C.cajan_38785, C.cajan_37671, C.cajan_31800, C.cajan_16639, C.cajan_31544, C.cajan_07872, C.cajan_13318, C.cajan_29771, C.cajan_39696, C.cajan_26839, C.cajan_29862, C.cajan_12348, C.cajan_01817, C.cajan_41955, C.cajan_20097, C.cajan_27902, C.cajan_16548, C.cajan_18113, C.cajan_12332, C.cajan_26001, C.cajan_42441, C.cajan_42083, C.cajan_20606, C.cajan_30127, C.cajan_00418,
C.cajan_29443, C.cajan_38099, C.cajan_10286, C.cajan_41593, C.cajan_42751, C.cajan_29273, C.cajan_21140, C.cajan_02774, C.cajan_02960, C.cajan_27680, C.cajan_10006, C.cajan_25538, C.cajan_05560, C.cajan_21688, C.cajan_29413, C.cajan_08468, C.cajan_35124, C.cajan_41703, C.cajan_06256, C.cajan_05349, C.cajan_11910, C.cajan_41618, C.cajan_12628, C.cajan_28386, C.cajan_29043,
C.cajan_26260, C.cajan_12812, C.cajan_25997, C.cajan_14820, C.cajan_21856, C.cajan_39049, C.cajan_12767, C.cajan_38619, C.cajan_06300, C.cajan_05786, C.cajan_38978, C.cajan_25026, C.cajan_35236, C.cajan_39921, C.cajan_31856, C.cajan_33539, C.cajan_30419, C.cajan_20475, C.cajan_20466, C.cajan_02641, C.cajan_13822, C.cajan_27944, C.cajan_39576, C.cajan_11983, C.cajan_07450,
C.cajan_18685, C.cajan_22312, C.cajan_32928, C.cajan_13084, C.cajan_46356, C.cajan_03942, C.cajan_25714, C.cajan_29800, C.cajan_01827, C.cajan_19165, C.cajan_17887, C.cajan_11872, C.cajan_29430, C.cajan_37847, C.cajan_45381, C.cajan_27231, C.cajan_43415, C.cajan_25314, C.cajan_23509, C.cajan_20775, C.cajan_40463, C.cajan_03088, C.cajan_10843, C.cajan_33026, C.cajan_40496,
C.cajan_21058, C.cajan_33357, C.cajan_21984, C.cajan_12489, C.cajan_11519, C.cajan_12026, C.cajan_08267, C.cajan_30156, C.cajan_31788, C.cajan_32969, C.cajan_03779, C.cajan_26133, C.cajan_43530, C.cajan_42936, C.cajan_23223, C.cajan_09473, C.cajan_40256, C.cajan_37872, C.cajan_21230, C.cajan_47054, C.cajan_18941, C.cajan_12352, C.cajan_18367, C.cajan_28677, C.cajan_43980,
C.cajan_43095, C.cajan_13246, C.cajan_19586, C.cajan_44035, C.cajan_10996, C.cajan_11264, C.cajan_31394, C.cajan_15142, C.cajan_10619, C.cajan_25324, C.cajan_16332, C.cajan_27256, C.cajan_46692

Regulon: C.cajan_45017 targets
